Organism: Salipiger bermudensis HTCC2601. Proteins placed by automatic annotation (unreviewed entries).

Sub-pathway: S-adenosyl-L-methionine from L-methionine
Step 1 of 1: methionine adenosyltransferase (EC 2.5.1.6). Genes: metK (R2601_08736, Q0FJ77)
  L-methionine + ATP + H2O = S-adenosyl-L-methionine + phosphate + diphosphate [RHEA:21080]

Pathway: S-adenosyl-L-methionine biosynthesis (amino-acid biosynthesis) in Salipiger bermudensis HTCC2601.
